One subsystem of Lelliottia_amnigena_S28_bc28__testmultiplegenomes_RAST_fbamodel_SEED_model (TheMEMOLab/SalmonMicrobialGenomeAtlas_SMGA), a genome-scale metabolic model of Lelliottia amnigena: 18 reactions and 22 genes.
The model file names no subsystems; reactions are grouped by the subsystem or pathway that their identifiers have in BiGG, VMH, KEGG or MetaCyc, so a group may be only a fragment of its pathway.

1. D-Galactonate hydro-lyase, EC 4.2.1.6
   D-Galactonate → H2O + 2-Dehydro-3-deoxy-D-galactonate  (cytosol_0)
   Genes: Lelliottia_amnigena_S28_bc28__testmultiplegenomes.RAST.CDS.2285

2. ATP:2-dehydro-3-deoxy-galactonokinase, EC 2.7.1.178, 2.7.1.58
   ATP + 2-Dehydro-3-deoxy-D-galactonate → ADP + H+ + 2-Dehydro-3-deoxy-D-galactonate 6-phosphate  (cytosol_0)
   Genes: Lelliottia_amnigena_S28_bc28__testmultiplegenomes.RAST.CDS.2288

3. 2 dehydro 3 deoxy D galactonate 6 phosphate D glyceraldehyde 3 phosphate lyase pyruvate forming, EC 4.1.2.21, 4.1.2.55
   2-Dehydro-3-deoxy-D-galactonate 6-phosphate ⇌ Pyruvate + Glyceraldehyde3-phosphate  (cytosol_0)
   Genes: Lelliottia_amnigena_S28_bc28__testmultiplegenomes.RAST.CDS.2287 or Lelliottia_amnigena_S28_bc28__testmultiplegenomes.RAST.CDS.2286

4. D tagatose 1 6 bisphosphate D glyceraldehyde 3 phosphate lyase glycerone phosphate forming, EC 4.1.2.40
   D-Tagatose 1,6-biphosphate ⇌ Glycerone-phosphate + Glyceraldehyde3-phosphate  (cytosol_0)
   Genes: Lelliottia_amnigena_S28_bc28__testmultiplegenomes.RAST.CDS.2954 or Lelliottia_amnigena_S28_bc28__testmultiplegenomes.RAST.CDS.2948

5. UDPglucose 4-epimerase, EC 5.1.3.2
   UDP-glucose ⇌ UDP-galactose  (cytosol_0)
   Genes: Lelliottia_amnigena_S28_bc28__testmultiplegenomes.RAST.CDS.985 or Lelliottia_amnigena_S28_bc28__testmultiplegenomes.RAST.CDS.105

6. UDPglucose:alpha-D-galactose-1-phosphate uridylyltransferase, EC 2.7.7.12
   UDP-glucose + D-Galactose 1-phosphate ⇌ UDP-galactose + Glucose-1-phosphate  (cytosol_0)
   Genes: Lelliottia_amnigena_S28_bc28__testmultiplegenomes.RAST.CDS.986

7. Protein-N(pai)-phosphohistidine:sugar N(pai)-phosphotransferase, EC 2.7.1.69
   Dulcose + Protein N-pros-phosphohistidine ⇌ Galactitol 1-phosphate + Protein histidine  (cytosol_0)
   Genes: Lelliottia_amnigena_S28_bc28__testmultiplegenomes.RAST.CDS.3764 or (Lelliottia_amnigena_S28_bc28__testmultiplegenomes.RAST.CDS.3763 or Lelliottia_amnigena_S28_bc28__testmultiplegenomes.RAST.CDS.2066)

8. N-Acetyl-D-galactosamine 6-phosphate amidohydrolase, EC 3.5.1.25
   H2O + N-Acetyl-D-galactosamine 6-phosphate ⇌ Acetate + D-Galactosamine 6-phosphate  (cytosol_0)
   Genes: Lelliottia_amnigena_S28_bc28__testmultiplegenomes.RAST.CDS.1052

9. rxn11877, EC 5.3.1.-
   H2O + D-Galactosamine 6-phosphate ⇌ NH3 + H+ + D-Tagatose 6-phosphate  (cytosol_0)
   Genes: Lelliottia_amnigena_S28_bc28__testmultiplegenomes.RAST.CDS.2944

10. ATP:D-tagatose-6-phosphate 1-phosphotransferase, EC 2.7.1.11, 2.7.1.144, 2.7.1.56
   ATP + D-Tagatose 6-phosphate ⇌ ADP + H+ + D-Tagatose 1,6-biphosphate  (cytosol_0)
   Genes: Lelliottia_amnigena_S28_bc28__testmultiplegenomes.RAST.CDS.2417 or Lelliottia_amnigena_S28_bc28__testmultiplegenomes.RAST.CDS.488

11. a-galactosidase (stachyose), EC 3.2.1.22
   H2O + Stachyose → Galactose + Melitose  (cytosol_0)
   Genes: Lelliottia_amnigena_S28_bc28__testmultiplegenomes.RAST.CDS.2392

12. melibiose galactohydrolase, EC 3.2.1.22
   H2O + Melibiose ⇌ D-Glucose + Galactose  (cytosol_0)
   Genes: Lelliottia_amnigena_S28_bc28__testmultiplegenomes.RAST.CDS.2392

13. ATP:D-galactose 1-phosphotransferase, EC 2.7.1.6
   ATP + Galactose → ADP + H+ + D-Galactose 1-phosphate  (cytosol_0)
   Genes: Lelliottia_amnigena_S28_bc28__testmultiplegenomes.RAST.CDS.987

14. UTP alpha D galactose 1 phosphate uridylyltransferase, EC 2.7.7.10
   UTP + D-Galactose 1-phosphate → PPi + UDP-galactose  (cytosol_0)
   Genes: Lelliottia_amnigena_S28_bc28__testmultiplegenomes.RAST.CDS.986

15. Raffinose galactohydrolase, EC 3.2.1.22
   H2O + Melitose → Sucrose + Galactose  (cytosol_0)
   Genes: Lelliottia_amnigena_S28_bc28__testmultiplegenomes.RAST.CDS.2392

16. sucrose glucohydrolase, EC 3.2.1.10, 3.2.1.20, 3.2.1.48
   H2O + Sucrose → D-Glucose + D-Fructose  (cytosol_0)
   Genes: Lelliottia_amnigena_S28_bc28__testmultiplegenomes.RAST.CDS.18 or Lelliottia_amnigena_S28_bc28__testmultiplegenomes.RAST.CDS.17

17. Raffinose fructohydrolase, EC 3.2.1.26
   H2O + Melitose → D-Fructose + Melibiose  (cytosol_0)
   Genes: Lelliottia_amnigena_S28_bc28__testmultiplegenomes.RAST.CDS.4725 or Lelliottia_amnigena_S28_bc28__testmultiplegenomes.RAST.CDS.4724

18. rxn03838, EC 3.2.1.22
   H2O + Manninotriose → Galactose + Melibiose  (cytosol_0)
   Genes: Lelliottia_amnigena_S28_bc28__testmultiplegenomes.RAST.CDS.2392

Subsystem: Galactose metabolism